Photosynthesis > photophosphorylation > ATP synthase complex > peripheral CF1 subcomplex > subunit gamma
Brachypodium distachyon, MapMan bin assignment (PLAZA 5.0)

Identifier: 1.1.9.2.3
Parent bin: Photosynthesis > photophosphorylation > ATP synthase complex > peripheral CF1 subcomplex

Genes assigned to this bin (1):
- LOC100824663 (ATP synthase subunit gamma, chloroplastic)
